EMBL GEMs Pseudarthrobacter chlorophenolicus A6: Pentose phosphate pathway
Organism: Pseudarthrobacter chlorophenolicus A6
11 reactions and 14 genes.
The model file names no subsystems; reactions are grouped by the subsystem or pathway that their identifiers have in BiGG, VMH, KEGG or MetaCyc, so a group may be only a fragment of its pathway.

1. Beta-D-Glucose-6-phosphate NADP+ 1-oxoreductase, EC 1.1.1.49
   NADP+ + Beta D glucose 6 phosphate => 6-phospho-D-glucono-1,5-lactone + H+ + NADPH  (cytosol)
   Genes: WP_015937411.1

2. Glucose 6-phosphate dehydrogenase, EC 1.1.1.49
   D-Glucose 6-phosphate + NADP+ <=> 6-phospho-D-glucono-1,5-lactone + H+ + NADPH  (cytosol)
   Genes: WP_015937031.1 or WP_015937411.1

3. 6-phosphogluconolactonase, EC 3.1.1.31
   6-phospho-D-glucono-1,5-lactone + H2O => 6-Phospho-D-gluconate + H+  (cytosol)
   Genes: WP_015937029.1

4. 6-phosphogluconate dehydratase, EC 4.2.1.12
   6-Phospho-D-gluconate => 2-Dehydro-3-deoxy-D-gluconate 6-phosphate + H2O  (cytosol)

5. 2-dehydro-3-deoxy-phosphogluconate aldolase, EC 4.1.2.55
   2-Dehydro-3-deoxy-D-gluconate 6-phosphate => Glyceraldehyde 3-phosphate + Pyruvate  (cytosol)
   Genes: WP_015936224.1 or WP_015938845.1

6. Transaldolase, EC 2.2.1.2
   Glyceraldehyde 3-phosphate + Sedoheptulose 7-phosphate <=> D-Erythrose 4-phosphate + D-Fructose 6-phosphate  (cytosol)
   Genes: WP_015937033.1

7. Transketolase, EC 2.2.1.1
   D-Erythrose 4-phosphate + D-Xylulose 5-phosphate <=> D-Fructose 6-phosphate + Glyceraldehyde 3-phosphate  (cytosol)
   Genes: WP_043793914.1 or (WP_015935632.1 and WP_015935633.1)

8. Transketolase, EC 2.2.1.1
   Alpha-D-Ribose 5-phosphate + D-Xylulose 5-phosphate <=> Glyceraldehyde 3-phosphate + Sedoheptulose 7-phosphate  (cytosol)
   Genes: WP_043793914.1 or (WP_015935632.1 and WP_015935633.1)

9. Phosphogluconate dehydrogenase, EC 1.1.1.44
   6-Phospho-D-gluconate + NADP+ => CO2 + NADPH + D-Ribulose 5-phosphate  (cytosol)
   Genes: WP_012630742.1 or WP_015937382.1

10. Ribulose 5-phosphate 3-epimerase, EC 5.1.3.1
   D-Ribulose 5-phosphate <=> D-Xylulose 5-phosphate  (cytosol)
   Genes: WP_015936874.1

11. Ribose-5-phosphate isomerase, EC 5.3.1.6
   Alpha-D-Ribose 5-phosphate <=> D-Ribulose 5-phosphate  (cytosol)
   Genes: WP_015937347.1 or WP_081434835.1